# Tyrosine metabolism - Candidatus Methanoplasma termitum
KEGG pathway mear00350
Organism: Candidatus Methanoplasma termitum (Prokaryotes > Archaea > Thermoplasmatota > Methanoplasma)
Genes are placed on KEGG's reference pathway by orthology. The organism may not use every step.
Class: Metabolism > Amino acid metabolism

Reactions
* L-Tyrosine <=> 3-(4-Hydroxyphenyl)pyruvate. L-Tyrosine + 2-Oxoglutarate <=> 3-(4-Hydroxyphenyl)pyruvate + L-Glutamate (R00734, EC 2.6.1.1, 2.6.1.9). Catalysed by aspartate aminotransferase: aspC1 (Mpt1_c01680), Mpt1_c13100; histidinol-phosphate aminotransferase: aspC3 (Mpt1_c02410).
